Bacterial secretion system - Saccharolobus islandicus REY15A
KEGG pathway sir03070
Organism: Saccharolobus islandicus REY15A (Prokaryotes > Archaea > Thermoproteota > Saccharolobus)
Projected from a reference pathway through KEGG orthologs, so not all of it need apply to this organism.
Class: Environmental Information Processing > Membrane transport

## Genes
  SiRe_1311: SecY protein [K03076]
  SiRe_1654: signal recognition particle-docking protein FtsY [K03110]
  SiRe_1115: GTP-binding signal recognition particle SRP54 G-domain protein [K03106; EC 3.6.5.4]
  SiRe_1518: sec-independent translocation protein mttA/Hcf106 [K03116]
  SiRe_1519: twin-arginine translocation protein, TatA/E family subunit [K03116]
  SiRe_2140: twin-arginine translocation protein, TatA/E family subunit [K03116]
  SiRe_1517: Sec-independent protein translocase, TatC subunit [K03118]
  SiRe_2139: Sec-independent periplasmic protein translocase [K03118]
